Lysine biosynthesis in Gallionella capsiferriformans ES-2

Genome GCF_000145255.1 (Betaproteobacteria); 9 of 12 orthologous groups present.

- MetL1, Aspartate kinase (COG0527; EC 2.7.2.4): GALF_RS08275 (WP_013293605.1, 410 aa)
- Asd, Aspartate-semialdehyde dehydrogenase (COG0136; EC 1.2.1.11): GALF_RS02505 (WP_013292481.1, 340 aa)
- DapA, 4-hydroxy-tetrahydrodipicolinate synthase (COG0329; EC 4.3.3.7): GALF_RS10955 (WP_013294129.1, 293 aa)
- DapB, 4-hydroxy-tetrahydrodipicolinate reductase (COG0289; EC 1.17.1.8): GALF_RS04005 (WP_150102565.1, 257 aa), GALF_RS08340 (WP_013293613.1, 253 aa), GALF_RS10730 (WP_013294088.1, 268 aa)
- DapD, Tetrahydrodipicolinate N-succinyltransferase (COG2171; EC 2.3.1.117): GALF_RS08635 (WP_013293675.1, 273 aa)
- DapF, Diaminopimelate epimerase (COG0253; EC 5.1.1.7): GALF_RS13390 (WP_013294601.1, 276 aa)
- LysA, Diaminopimelate decarboxylase (COG0019; EC 4.1.1.20): GALF_RS10455 (WP_041938064.1, 415 aa)
- ARO8, 2-aminoadipate aminotransferase (COG1167; EC 2.6.1.39): GALF_RS12680 (WP_013294463.1, 475 aa)
- LysX, LysW-2-aminoadipate ligase (COG0189; EC 6.3.2.43): GALF_RS05180 (WP_013293010.1, 407 aa), GALF_RS12770 (WP_013294481.1, 398 aa)
Not found in this genome: AbgB (COG1473), Lys2b (COG3320), Saccharopine reductase (COG1748)
